Organism: Advenella incenata. Proteins placed by automatic annotation (unreviewed entries).

Member: anhydro-N-acetylmuramic acid kinase (EC 2.7.1.170). Genes: anmK (EV681_1225, A0A4Q7VSI6)
  1,6-anhydro-N-acetyl-beta-muramate + ATP + H2O = N-acetyl-D-muramate 6-phosphate + ADP + H(+) [RHEA:24952]
Member: UDP-N-acetylmuramate L-alanyl-gamma-D-glutamyl-meso-2,6-diaminoheptanedioate ligase (EC 6.3.2.45). Genes: mpl (EV681_1202, A0A4Q7VSG7)
  UDP-N-acetyl-alpha-D-muramate + L-alanyl-gamma-D-glutamyl-meso-2,6-diaminopimelate + ATP = UDP-N-acetyl-alpha-D-muramoyl-L-alanyl-gamma-D-glutamyl-meso-2,6-diaminopimelate + ADP + phosphate + H(+) [RHEA:29563]
Other members. Genes: nagZ (EV681_4008, A0A4Q7V993)

Pathway: peptidoglycan recycling (cell wall biogenesis) in Advenella incenata.
